L-proline biosynthesis in Streptococcus uberis 0140J

Class: Amino-acid biosynthesis. Proteins placed by automatic annotation (unreviewed entries).

Sub-pathway: L-proline from L-glutamate 5-semialdehyde
Step 1 of 1: pyrroline-5-carboxylate reductase (EC 1.5.1.2). Genes: proC (SUB0130, B9DT10)
  L-proline + NAD(+) = (S)-1-pyrroline-5-carboxylate + NADH + 2 H(+) [RHEA:14105]
  L-proline + NADP(+) = (S)-1-pyrroline-5-carboxylate + NADPH + 2 H(+) [RHEA:14109]
